Mycolic acid biosynthesis - Paenibacillus xylanexedens
KEGG pathway pxl00074
Organism: Paenibacillus xylanexedens (Prokaryotes > Bacteria > Bacilli > Paenibacillus)
Genes are placed on KEGG's reference pathway by orthology. The organism may not use every step.
Class: Metabolism > Lipid metabolism

[Reactions]
  Malonyl-CoA + Acyl-carrier protein => Malonyl-[acyl-carrier protein]. Malonyl-CoA + Acyl-carrier protein <=> CoA + Malonyl-[acyl-carrier protein] (R01626, EC 2.3.1.39). Catalysed by [acyl-carrier-protein] S-malonyltransferase: BS614_14805, BS614_21675, BS614_25245, BS614_26210.
  Apo-[acyl-carrier protein] => Acyl-carrier protein. CoA + Apo-[acyl-carrier protein] <=> Adenosine 3',5'-bisphosphate + Acyl-carrier protein (R01625, EC 2.7.8.7). Catalysed by holo-[acyl-carrier protein] synthase: BS614_06895.

[Other genes on the map]
  BS614_06275: phosphopantetheine-binding protein [K02078]
  BS614_07965: hypothetical protein [K02078]
  BS614_14815: acyl carrier protein [K02078]
